Oxytocin signaling pathway - Mirounga leonina (Southern elephant seal)
KEGG pathway mlx04921
Organism: Mirounga leonina (Southern elephant seal) (Eukaryotes > Animals > Mammals > Carnivora)
Genes are placed on KEGG's reference pathway by orthology. The organism may not use every step.
Class: Organismal Systems > Endocrine system

Oxytocin (OT) is a nonapeptide synthesized by the magno-cellular neurons located in the supraoptic (SON) and paraventricular (PVN) nuclei of the hypothalamus. It exerts a wide variety of central and peripheral effects. However, its best-known and most well-established roles are stimulation of uterine contractions during parturition and milk release during lactation. Oxytocin also influences cardiovascular regulation and various social behaviors. The actions of OT are all mediated by one type of OT receptor (OTR). This is a transmembrane receptor belonging to the G-protein-coupled receptor superfamily. The main signaling pathway is the Gq/PLC/Ins3 pathway, but the MAPK and the RhoA/Rho kinase pathways are also activated, contributing to increased prostaglandin production and direct contractile effect on myometrial cells. In the cardiovascular system, OTR is associated with the ANP-cGMP and NO-cGMP pathways, which reduce the force and rate of contraction and increase vasodilatation.

Interactions and regulation (reference wiring, genes placed by orthology):
* Key: -> activation, -| inhibition, => induced expression, =| repressed expression, --- binding, -+- dissociation, ..> indirect effect, -/- lost interaction, ... state change.
* MAP2K5 -> MAPK7 (phosphorylation)
* MAPK7 => PTGS2; MEF2C; JUN; CCND1; FOS; ELK1
* OXT -> OXTR
* OXTR -> GNAQ; 118023087 [GNAS]/118024008 [GNAS]/118024010 [GNAS]; GNAI3 group (GNAI3, GNAI2, GNAI1, GNAO1); CACNA1C group (CACNA1C, CACNA1D, CACNA1F, CACNA1S, CACNB1, CACNB2, CACNB3, CACNB4, CACNA2D1, CACNA2D2, CACNA2D3, CACNA2D4, CACNG1, CACNG2, CACNG3, CACNG4, CACNG5, CACNG6, CACNG7, CACNG8)
* OXTR -> RHOA (indirect effect)
* GNAQ -> HRAS/KRAS/NRAS; PLCB3 group (PLCB3, PLCB2, PLCB4, PLCB1)
* GNAQ -| KCNJ2 group (KCNJ2, KCNJ12, KCNJ4, KCNJ14)
* HRAS/KRAS/NRAS -> RAF1
* RAF1 -> MAP2K1/MAP2K2 (phosphorylation)
* MAP2K1/MAP2K2 -> MAPK3/MAPK1 (phosphorylation)
* MAPK3/MAPK1 -> PLA2G4E group (PLA2G4E, PLA2G4F, PLA2G4D, PLA2G4A, 118003418 [PLA2G4]) (phosphorylation)
* MAPK3/MAPK1 => PTGS2; MEF2C; JUN; CCND1; FOS; ELK1
* PLA2G4E group -> Arachidonate
* PLCB3 group -> Diacylglycerol; D-myo-Inositol 1,4,5-trisphosphate
* D-myo-Inositol 1,4,5-trisphosphate -> ITPR1/ITPR2/ITPR3
* Diacylglycerol -> PRKCA/PRKCB/PRKCG
* PRKCA/PRKCB/PRKCG -> CD38; EEF2K
* PRKCA/PRKCB/PRKCG -> RAF1 (phosphorylation)
* CD38 -> Cyclic ADP-ribose
* Cyclic ADP-ribose -> TRPM2; RYR1/RYR2/RYR3
* EEF2K -| EEF2 (phosphorylation)
* RHOA -> ROCK1/ROCK2
* ROCK1/ROCK2 -| PPP1CB group (PPP1CB, PPP1CA, PPP1CC, PPP1R12A, PPP1R12B, PPP1R12C) (phosphorylation)
* PPP1CB group -> MYL6B/MYL6/MYL9 (dephosphorylation)
* GNAI3 group -> KCNJ3 group (KCNJ3, KCNJ6, KCNJ9, KCNJ5)
* GNAI3 group -| ADCY1 group (ADCY1, ADCY2, ADCY3, ADCY4, ADCY5, ADCY6, ADCY7, ADCY8, ADCY9)
* GNAI3 group -> PLCB3 group; PIK3CG/PIK3R6/PIK3R5; SRC (indirect effect)
* ADCY1 group -> 3',5'-Cyclic AMP
* 3',5'-Cyclic AMP -> PRKACA/PRKACB
* PIK3CG/PIK3R6/PIK3R5 -> EGFR (indirect effect)
* EGFR -> MAPK3/MAPK1 (indirect effect)
* MAPK3/MAPK1 => CDKN1A
* PLCB3 group -> EGFR (indirect effect)
* SRC -> EGFR (indirect effect)
* 118023087 [GNAS]/118024008 [GNAS]/118024010 [GNAS] -> ADCY1 group
* Calcium cation -> PRKCA/PRKCB/PRKCG; CALM2 group (CALM2, CALM1, CALML4, CALML6, CALM3, CALML3, 118016596 [CALM], 118012486 [CALM], 118020691 [CALM], 118021903 [CALM])
* CALM2 group -> PPP3CC group (PPP3CC, PPP3CA, PPP3CB, PPP3R1, PPP3R2); CAMKK2; CAMK1G group (CAMK1G, CAMK1D, CAMK1, CAMK2B, CAMK2D, CAMK2G, CAMK4, 118006598 [CAMK2], 118006728 [CAMK2]); MYLK3 group (MYLK3, MYLK2, MYLK4, MYLK)
* PPP3CC group -> NFATC1 group (NFATC1, NFATC2, NFATC3, NFATC4) (dephosphorylation)
* NFATC1 group => PTGS2; RGS2; RCAN1
* CAMK1G group -> NOS3
* NOS3 -> Nitric oxide
* Nitric oxide -> GUCY1A1/GUCY1A2/GUCY1B1
* GUCY1A1/GUCY1A2/GUCY1B1 -> 3',5'-Cyclic GMP
* CAMKK2 -> PRKAA2 group (PRKAA2, PRKAB2, PRKAB1, PRKAG1, PRKAG2, PRKAG3, 118006331 [PRKAA], 118006463 [PRKAA])
* MYLK3 group -> MYL6B/MYL6/MYL9 (phosphorylation)
* NPPA -> NPR1/NPR2
* NPR1/NPR2 -> 3',5'-Cyclic GMP
* ACTG1/ACTB --- MYL6B/MYL6/MYL9

Genes:
* OXT (118011102): oxytocin-neurophysin 1 [K05243]
* OXTR (118004880): oxytocin receptor [K04229]
* GNAQ (118026266): guanine nucleotide-binding protein G(q) subunit alpha [K04634]
* HRAS (118016228): GTPase HRas isoform X1 [K02833]
* KRAS (118025572): GTPase KRas isoform X1 [K07827]
* NRAS (118000495): GTPase NRas [K07828]
* RAF1 (118005431): RAF proto-oncogene serine/threonine-protein kinase isoform X1 [K04366; EC 2.7.11.1]
* MAP2K1 (118003336): dual specificity mitogen-activated protein kinase kinase 1 isoform X1 [K04368; EC 2.7.12.2]
* MAP2K2 (118004882): dual specificity mitogen-activated protein kinase kinase 2 [K04369; EC 2.7.12.2]
* MAPK3 (117999637): mitogen-activated protein kinase 3 isoform X1 [K04371; EC 2.7.11.24]
* MAPK1 (117999826): mitogen-activated protein kinase 1 isoform X1 [K04371; EC 2.7.11.24]
* PLA2G4E (118003270): cytosolic phospholipase A2 epsilon [K16342; EC 3.1.1.4]
* PLA2G4F (118003295): cytosolic phospholipase A2 zeta [K16342; EC 3.1.1.4]
* 118003418: cytosolic phospholipase A2 [K16342; EC 3.1.1.4]
* PLA2G4D (118003546): cytosolic phospholipase A2 delta [K16342; EC 3.1.1.4]
* PLA2G4A (118014408): cytosolic phospholipase A2 [K16342; EC 3.1.1.4]
* PTGS2 (118013715): prostaglandin G/H synthase 2 [K11987; EC 1.14.99.1]
* MAP2K5 (118003072): dual specificity mitogen-activated protein kinase kinase 5 isoform X1 [K04463; EC 2.7.12.2]
* MAPK7 (118000125): mitogen-activated protein kinase 7 [K04464; EC 2.7.11.24]
* JUN (118019356): transcription factor AP-1 [K04448]
* FOS (118002212): proto-oncogene c-Fos [K04379]
* MEF2C (118016979): myocyte-specific enhancer factor 2C isoform X1 [K04454]
* CCND1 (118016166): G1/S-specific cyclin-D1 [K04503]
* ELK1 (118009849): ETS domain-containing protein Elk-1 isoform X1 [K04375]
* RYR1 (118022771): ryanodine receptor 1 [K04961]
* RYR2 (118012943): ryanodine receptor 2 [K04962]
* RYR3 (118003737): ryanodine receptor 3 [K04963]
* CD38 (118010687): ADP-ribosyl cyclase/cyclic ADP-ribose hydrolase 1 [K01242; EC 3.2.2.6, 2.4.99.20]
* TRPM2 (118026954): transient receptor potential cation channel subfamily M member 2 isoform X1 [K04977; EC 3.6.1.13]
* KCNJ2 (118024324): inward rectifier potassium channel 2 [K04996]
* KCNJ12 (118000168): ATP-sensitive inward rectifier potassium channel 12 isoform X1 [K05005]
* KCNJ4 (117998681): inward rectifier potassium channel 4 [K04998]
* KCNJ14 (117998221): ATP-sensitive inward rectifier potassium channel 14 [K05007]
* PLCB3 (118015997): 1-phosphatidylinositol 4,5-bisphosphate phosphodiesterase beta-3 [K05858; EC 3.1.4.11]
* PLCB2 (118003092): 1-phosphatidylinositol 4,5-bisphosphate phosphodiesterase beta-2 isoform X1 [K05858; EC 3.1.4.11]
* PLCB4 (118011244): 1-phosphatidylinositol 4,5-bisphosphate phosphodiesterase beta-4 isoform X1 [K05858; EC 3.1.4.11]
* PLCB1 (118011247): 1-phosphatidylinositol 4,5-bisphosphate phosphodiesterase beta-1 isoform X1 [K05858; EC 3.1.4.11]
* PRKCA (118024347): protein kinase C alpha type isoform X1 [K02677; EC 2.7.11.13]
* PRKCB (117999123): protein kinase C beta type isoform X1 [K19662; EC 2.7.11.13]
* PRKCG (117997993): protein kinase C gamma type [K19663; EC 2.7.11.13]
* EEF2K (117999146): eukaryotic elongation factor 2 kinase isoform X1 [K08292; EC 2.7.11.20]
* EEF2 (118006070): elongation factor 2 [K03234]
* CACNA1C (118025809): voltage-dependent L-type calcium channel subunit alpha-1C isoform X1 [K04850]
* CACNA1D (118006050): voltage-dependent L-type calcium channel subunit alpha-1D isoform X1 [K04851]
* CACNA1F (118008972): voltage-dependent L-type calcium channel subunit alpha-1F isoform X1 [K04853]
* CACNA1S (118014221): voltage-dependent L-type calcium channel subunit alpha-1S isoform X1 [K04857]
* CACNB1 (118024835): voltage-dependent L-type calcium channel subunit beta-1 isoform X1 [K04862]
* CACNB2 (118021523): voltage-dependent L-type calcium channel subunit beta-2 isoform X1 [K04863]
* CACNB3 (118008900): voltage-dependent L-type calcium channel subunit beta-3 isoform X1 [K04864]
* CACNB4 (118012447): voltage-dependent L-type calcium channel subunit beta-4 [K04865]
* CACNA2D1 (118020687): voltage-dependent calcium channel subunit alpha-2/delta-1 isoform X1 [K04858]
* CACNA2D2 (118004992): voltage-dependent calcium channel subunit alpha-2/delta-2 isoform X1 [K04859]
* CACNA2D3 (118005742): voltage-dependent calcium channel subunit alpha-2/delta-3 [K04860]
* CACNA2D4 (118025806): voltage-dependent calcium channel subunit alpha-2/delta-4 [K04861]
* CACNG1 (118024350): voltage-dependent calcium channel gamma-1 subunit [K04866]
* CACNG2 (117998511): voltage-dependent calcium channel gamma-2 subunit [K04867]
* CACNG3 (117999107): voltage-dependent calcium channel gamma-3 subunit [K04868]
* CACNG4 (118024349): voltage-dependent calcium channel gamma-4 subunit [K04869]
* CACNG5 (118024455): voltage-dependent calcium channel gamma-5 subunit [K04870]
* CACNG6 (117997876): voltage-dependent calcium channel gamma-6 subunit isoform X1 [K04871]
* CACNG7 (117997873): voltage-dependent calcium channel gamma-7 subunit [K04872]
* CACNG8 (117997994): voltage-dependent calcium channel gamma-8 subunit [K04873]
* ITPR1 (118005236): inositol 1,4,5-trisphosphate receptor type 1 isoform X1 [K04958]
* ITPR2 (118025560): inositol 1,4,5-trisphosphate receptor type 2 isoform X1 [K04959]
* ITPR3 (118001326): inositol 1,4,5-trisphosphate receptor type 3 isoform X1 [K04960]
* CALM2 (118008161): calmodulin-2 [K02183]
* 118016596: calmodulin-1-like [K02183]
* CALM1 (118002566): calmodulin-1 [K02183]
* CALML4 (118003137): LOW QUALITY PROTEIN: calmodulin-like protein 4 [K02183]
* 118012486: calmodulin-like [K02183]
* CALML6 (118019658): calmodulin-like protein 6 [K02183]
* CALM3 (117998176): calmodulin-3 [K02183]
* 118020691: calmodulin-1-like [K02183]
* CALML3 (118021620): calmodulin-like protein 3 [K02183]
* 118021903: calmodulin-like [K02183]
* PPP3CC (118022080): serine/threonine-protein phosphatase 2B catalytic subunit gamma isoform isoform X1 [K04348; EC 3.1.3.16]
* PPP3CA (118027044): serine/threonine-protein phosphatase 2B catalytic subunit alpha isoform isoform X1 [K04348; EC 3.1.3.16]
* PPP3CB (118021556): serine/threonine-protein phosphatase 2B catalytic subunit beta isoform isoform X1 [K04348; EC 3.1.3.16]
* PPP3R1 (118008037): calcineurin subunit B type 1 [K06268]
* PPP3R2 (118017875): calcineurin subunit B type 2 [K06268]
* NFATC1 (118004651): nuclear factor of activated T-cells, cytoplasmic 1 isoform X1 [K04446]
* NFATC2 (118023976): nuclear factor of activated T-cells, cytoplasmic 2 isoform X1 [K17332]
* NFATC3 (118023644): nuclear factor of activated T-cells, cytoplasmic 3 isoform X1 [K17333]
* NFATC4 (118003690): nuclear factor of activated T-cells, cytoplasmic 4 isoform X1 [K17334]
* RGS2 (118014103): regulator of G-protein signaling 2 [K18154]
* RCAN1 (118018849): calcipressin-1 isoform X1 [K17901]
* CAMKK2 (118018448): calcium/calmodulin-dependent protein kinase kinase 2 isoform X1 [K07359; EC 2.7.11.17]
* PRKAA2 (118019366): 5'-AMP-activated protein kinase catalytic subunit alpha-2 isoform X1 [K07198; EC 2.7.11.31]
* 118006331: 5'-AMP-activated protein kinase catalytic subunit alpha-1 isoform X1 [K07198; EC 2.7.11.31]
* 118006463: 5'-AMP-activated protein kinase catalytic subunit alpha-1 isoform X1 [K07198; EC 2.7.11.31]
* PRKAB2 (118000245): 5'-AMP-activated protein kinase subunit beta-2 isoform X1 [K07199]
* PRKAB1 (118018532): 5'-AMP-activated protein kinase subunit beta-1 [K07199]
* PRKAG1 (118008887): 5'-AMP-activated protein kinase subunit gamma-1 isoform X1 [K07200]
* PRKAG2 (118026822): 5'-AMP-activated protein kinase subunit gamma-2 isoform X1 [K07200]
* PRKAG3 (118012033): 5'-AMP-activated protein kinase subunit gamma-3 isoform X1 [K07200]
* CAMK1G (118014278): calcium/calmodulin-dependent protein kinase type 1G isoform X1 [K08794; EC 2.7.11.17]
* CAMK1D (118021581): calcium/calmodulin-dependent protein kinase type 1D isoform X1 [K08794; EC 2.7.11.17]
* CAMK1 (118006021): calcium/calmodulin-dependent protein kinase type 1 isoform X1 [K08794; EC 2.7.11.17]
* CAMK2B (118024497): calcium/calmodulin-dependent protein kinase type II subunit beta [K04515; EC 2.7.11.17]
* CAMK2D (118027107): calcium/calmodulin-dependent protein kinase type II subunit delta isoform X1 [K04515; EC 2.7.11.17]
* 118006598: calcium/calmodulin-dependent protein kinase type II subunit alpha [K04515; EC 2.7.11.17]
* 118006728: calcium/calmodulin-dependent protein kinase type II subunit alpha [K04515; EC 2.7.11.17]
* CAMK2G (118021697): calcium/calmodulin-dependent protein kinase type II subunit gamma isoform X1 [K04515; EC 2.7.11.17]
* CAMK4 (118017609): calcium/calmodulin-dependent protein kinase type IV [K05869; EC 2.7.11.17]
* NOS3 (118026800): nitric oxide synthase, endothelial isoform X1 [K13242; EC 1.14.13.39]
* GUCY1A1 (118022214): guanylate cyclase soluble subunit alpha-1 [K12318; EC 4.6.1.2]
* GUCY1A2 (118013176): guanylate cyclase soluble subunit alpha-2 isoform X1 [K12318; EC 4.6.1.2]
* GUCY1B1 (118022213): guanylate cyclase soluble subunit beta-1 isoform X1 [K12319; EC 4.6.1.2]
* NPPA (118020338): natriuretic peptides A [K12334]
* NPR1 (118013821): atrial natriuretic peptide receptor 1 isoform X1 [K12323; EC 4.6.1.2]
* NPR2 (118017958): atrial natriuretic peptide receptor 2 isoform X1 [K12324; EC 4.6.1.2]
* MYLK3 (118023826): myosin light chain kinase 3 isoform X1 [K00907; EC 2.7.11.18]
* MYLK2 (118011350): myosin light chain kinase 2, skeletal/cardiac muscle [K00907; EC 2.7.11.18]
* MYLK4 (118027388): myosin light chain kinase family member 4 isoform X1 [K00907; EC 2.7.11.18]
* MYLK (118007012): LOW QUALITY PROTEIN: myosin light chain kinase, smooth muscle [K00907; EC 2.7.11.18]
* MYL6B (118008720): myosin light chain 6B [K12751]
* MYL6 (118008722): myosin light polypeptide 6 isoform X1 [K12751]
* MYL9 (118011444): myosin regulatory light polypeptide 9 [K12755]
* ACTG1 (118024176): actin, cytoplasmic 2 [K05692]
* ACTB (117999316): actin, cytoplasmic 1 [K05692]
* RHOA (118005670): transforming protein RhoA [K04513]
* ROCK1 (118004574): rho-associated protein kinase 1 isoform X1 [K04514; EC 2.7.11.39]
* ROCK2 (118007595): rho-associated protein kinase 2 isoform X1 [K17388; EC 2.7.11.39]
* PPP1CB (118007723): serine/threonine-protein phosphatase PP1-beta catalytic subunit [K06269; EC 3.1.3.16]
* PPP1CA (118016125): serine/threonine-protein phosphatase PP1-alpha catalytic subunit [K06269; EC 3.1.3.16]
* PPP1CC (118018468): serine/threonine-protein phosphatase PP1-gamma catalytic subunit [K06269; EC 3.1.3.16]
* PPP1R12A (118008531): protein phosphatase 1 regulatory subunit 12A isoform X1 [K06270]
* PPP1R12B (118014193): protein phosphatase 1 regulatory subunit 12B isoform X1 [K12329]
* PPP1R12C (117997778): protein phosphatase 1 regulatory subunit 12C isoform X1 [K17457]
* 118023087: guanine nucleotide-binding protein G(s) subunit alpha [K04632]
* 118024008: guanine nucleotide-binding protein G(s) subunit alpha [K04632]
* 118024010: guanine nucleotide-binding protein G(s) subunit alpha [K04632]
* ADCY1 (118024512): adenylate cyclase type 1 [K08041; EC 4.6.1.1]
* ADCY2 (118006264): adenylate cyclase type 2 [K08042; EC 4.6.1.1]
* ADCY3 (118007652): adenylate cyclase type 3 isoform X1 [K08043; EC 4.6.1.1]
* ADCY4 (118003693): adenylate cyclase type 4 isoform X1 [K08044; EC 4.6.1.1]
* ADCY5 (118007016): adenylate cyclase type 5 [K08045; EC 4.6.1.1]
* ADCY6 (118008901): adenylate cyclase type 6 isoform X1 [K08046; EC 4.6.1.1]
* ADCY7 (118023800): adenylate cyclase type 7 isoform X1 [K08047; EC 4.6.1.1]
* ADCY8 (118015219): adenylate cyclase type 8 [K08048; EC 4.6.1.1]
* ADCY9 (118021775): adenylate cyclase type 9 isoform X1 [K08049; EC 4.6.1.1]
* PRKACA (118005070): cAMP-dependent protein kinase catalytic subunit alpha [K04345; EC 2.7.11.11]
* PRKACB (118019227): cAMP-dependent protein kinase catalytic subunit beta isoform X1 [K04345; EC 2.7.11.11]
* GNAI3 (118019030): guanine nucleotide-binding protein G(i) subunit alpha [K04630]
* GNAI2 (118005775): guanine nucleotide-binding protein G(i) subunit alpha-2 [K04630]
* GNAI1 (118020679): guanine nucleotide-binding protein G(i) subunit alpha-1 [K04630]
* GNAO1 (118023770): guanine nucleotide-binding protein G(o) subunit alpha isoform X1 [K04534]
* PIK3CG (118020625): phosphatidylinositol 4,5-bisphosphate 3-kinase catalytic subunit gamma isoform isoform X1 [K21289; EC 2.7.1.153]
* PIK3R6 (118000062): phosphoinositide 3-kinase regulatory subunit 6 isoform X1 [K21290]
* PIK3R5 (118000064): phosphoinositide 3-kinase regulatory subunit 5 isoform X1 [K21290]
* SRC (118011463): proto-oncogene tyrosine-protein kinase Src [K05704; EC 2.7.10.2]
* KCNJ3 (118012436): G protein-activated inward rectifier potassium channel 1 [K04997]
* KCNJ6 (118000439): G protein-activated inward rectifier potassium channel 2 [K05000]
* KCNJ9 (118013780): G protein-activated inward rectifier potassium channel 3 [K05002]
* KCNJ5 (118013394): G protein-activated inward rectifier potassium channel 4 isoform X1 [K04999]
* EGFR (118024535): epidermal growth factor receptor [K04361; EC 2.7.10.1]
* CDKN1A (118000822): cyclin-dependent kinase inhibitor 1 [K06625]

Compounds on the reference map, across all species:
Calcium cation; Diacylglycerol; Arachidonate; Potassium cation; Prostaglandin H2; Nitric oxide; 3',5'-Cyclic AMP; Prostaglandin E2; Prostaglandin F2alpha; 3',5'-Cyclic GMP; D-myo-Inositol 1,4,5-trisphosphate; Cyclic ADP-ribose

Related pathways:
* Arachidonic acid metabolism; MAPK signaling pathway; Calcium signaling pathway; Cell cycle
